7-cyano-7-deazaguanine biosynthesis in Thermohalobaculum xanthum

Class: Purine metabolism. Proteins placed by automatic annotation (unreviewed entries).

Member: 6-carboxytetrahydropterin synthase (EC 4.1.2.50). Genes: H0I76_11015 (A0A8J7SCX7)
  7,8-dihydroneopterin 3'-triphosphate + H2O = 6-carboxy-5,6,7,8-tetrahydropterin + triphosphate + acetaldehyde + 2 H(+) [RHEA:27966]
